A KEGG organism pathway
Organism: Dyella jiangningensis (Prokaryotes > Bacteria > other Gammaproteobacteria > Dyella)
Projected from a reference pathway through KEGG orthologs, so not all of it need apply to this organism.

Interactions and regulation (reference wiring, genes placed by orthology)
Sulfate/Thiosulfate is linked to the complex of CH75_11380 [cysA] + CH75_11385 [cysW] + CH75_11390 [cysU] (relation type not given).
Orthophosphate is linked to the complex of CH75_12140 [pstB] + CH75_12135 [pstA] + CH75_12130 [pstC] + CH75_12120 [pstS]/CH75_17475 [pstS] (relation type not given).
Orthophosphoric monoester is linked to CH75_11980 [phnD]/CH75_15785 [phnD] (relation type not given).
Lipopolysaccharide is linked to the complex of CH75_01045 [wzt]/CH75_24125 [wzt] + CH75_24120 [wzm]/CH75_01040 [wzm] (relation type not given).
Sodium cation is linked to the complex of CH75_21920 [natA] + CH75_21925 [natB] (relation type not given).
Molybdate is linked to the complex of CH75_12210 [modC] + CH75_12215 [modB] + CH75_12220 [modA] (relation type not given).
Lipoprotein is linked to the complex of CH75_05170 [lolD] + CH75_05165 [lolC_E_F] (relation type not given).
Lipopolysaccharide is linked to the complex of CH75_15555 [lptB] + CH75_24535 [lptG]/CH75_01455 [lptG] + CH75_24530 [lptF]/CH75_01450 [lptF] (relation type not given).
Heme is linked to the complex of CH75_05060 [ccmA] + CH75_05055 [ccmB] + CH75_05050 [ccmC] (relation type not given).
Maltose/Maltodextrin is linked to ugpC (relation type not given).
Betaine/Choline/L-Proline is linked to the complex of CH75_19975 [opuA] + CH75_19980 [opuC] (relation type not given).
Galactose oligosaccharide/Cyclomaltodextrin/Maltodextrin is linked to ugpC (relation type not given).
Melibiose/Raffinose/Isomaltotriose is linked to ugpC (relation type not given).
Mannitol/D-Sorbitol is linked to ugpC (relation type not given).
D-Methionine is linked to the complex of CH75_03855 [metN] + CH75_03850 [metI] + CH75_03845 [metQ] (relation type not given).
Sucrose/Maltose/alpha,alpha-Trehalose is linked to ugpC (relation type not given).
Cellobiose is linked to ugpC (relation type not given).
alpha-1,5-L-Arabinobiose/alpha-1,5-L-Arabinotriose/alpha-1,5-L-Arabinotetraose is linked to ugpC (relation type not given).
Chitobiose is linked to ugpC (relation type not given).
Phospholipid is linked to the complex of CH75_24255 [mlaF] group (CH75_24255 [mlaF], CH75_01175 [mlaF], CH75_00085 [mlaF], CH75_23170 [mlaF]) + CH75_24260 [mlaE] group (CH75_24260 [mlaE], CH75_01180 [mlaE], CH75_00090 [mlaE], CH75_23175 [mlaE]) + CH75_00100 [mlaC]/CH75_23185 [mlaC] + CH75_24250 [mlaD] group (CH75_24250 [mlaD], CH75_01170 [mlaD], CH75_00095 [mlaD], CH75_23180 [mlaD]) + CH75_00105 [mlaB]/CH75_23190 [mlaB] (relation type not given).
D-Glucose/D-Mannose is linked to ugpC (relation type not given).

Genes
CH75_11395: ABC transporter permease [K23163]
CH75_11390: sulfate transporter [K02046]
CH75_11385: sulfate ABC transporter permease [K02047]
CH75_11380: sulfate ABC transporter [K02045; EC 7.3.2.3]
CH75_12220: molybdate ABC transporter substrate-binding protein [K02020]
CH75_12215: molybdenum ABC transporter permease [K02018]
CH75_12210: molybdenum ABC transporter ATP-binding protein [K02017; EC 7.3.2.5]
CH75_19980: amino acid ABC transporter permease [K05845]
CH75_19975: ABC transporter ATP-binding protein [K05847; EC 7.6.2.9]
ugpC (CH75_21220): glycerol-3-phosphate transporter ATP-binding subunit [K10112; EC 7.5.2.-]
CH75_00100: toluene tolerance protein [K07323]
CH75_23185: toluene tolerance protein [K07323]
CH75_24250: ABC transporter permease [K02067]
CH75_01170: ABC transporter permease [K02067]
CH75_00095: mammalian cell entry protein [K02067]
CH75_23180: mammalian cell entry protein [K02067]
CH75_24260: ABC transporter permease [K02066]
CH75_01180: ABC transporter permease [K02066]
CH75_00090: ABC transporter permease [K02066]
CH75_23175: ABC transporter permease [K02066]
CH75_00105: sulfate transporter [K07122]
CH75_23190: sulfate transporter [K07122]
CH75_24255: iron ABC transporter ATP-binding protein [K02065]
CH75_01175: iron ABC transporter ATP-binding protein [K02065]
CH75_00085: toluene ABC transporter ATP-binding protein [K02065]
CH75_23170: toluene ABC transporter ATP-binding protein [K02065]
CH75_12120: phosphate ABC transporter substrate-binding protein [K02040]
CH75_17475: peptidoglycan-binding protein [K02040]
CH75_12130: phosphate ABC transporter permease [K02037]
CH75_12135: phosphate ABC transporter permease [K02038]
CH75_12140: phosphate ABC transporter ATP-binding protein [K02036; EC 7.3.2.1]
CH75_11980: phosphonate ABC transporter substrate-binding protein [K02044]
CH75_15785: phosphonate ABC transporter substrate-binding protein [K02044]
CH75_03845: methionine ABC transporter substrate-binding protein [K02073]
CH75_03850: metal ABC transporter permease [K02072]
CH75_03855: methionine ABC transporter ATP-binding protein [K02071]
CH75_24120: sugar ABC transporter permease [K09690]
CH75_01040: sugar ABC transporter permease [K09690]
CH75_01045: ABC transporter [K09691; EC 7.5.2.14]
CH75_24125: ABC transporter [K09691; EC 7.5.2.14]
CH75_21925: ABC transporter permease [K09696]
CH75_21920: ABC transporter ATP-binding protein [K09697; EC 7.2.2.4]
CH75_05165: cell division protein FtsX [K09808]
CH75_05170: lipoprotein ABC transporter ATP-binding protein [K09810; EC 7.6.2.-]
CH75_05045: hemagglutination activity protein [K02196]
CH75_05050: heme ABC transporter permease [K02195]
CH75_05055: heme ABC transporter permease [K02194]
CH75_05060: cytochrome C biogenesis protein CcmA [K02193; EC 7.6.2.5]
CH75_24530: permease [K07091]
CH75_01450: permease [K07091]
CH75_24535: permease [K11720]
CH75_01455: permease [K11720]
CH75_15555: sugar ABC transporter ATP-binding protein [K06861; EC 7.5.2.5]
CH75_23130: membrane protein [K19341]
CH75_00045: membrane protein [K19341]
CH75_23125: copper ABC transporter ATP-binding protein [K19340]
CH75_00040: copper ABC transporter ATP-binding protein [K19340]
CH75_17140: cell division protein [K09811]
CH75_17145: hypothetical protein [K09812]
CH75_05190: lipid transporter ATP-binding/permease [K11085; EC 7.5.2.6]
CH75_11615: multidrug ABC transporter ATP-binding protein [K18893]

This pathway is ABC transporters - Dyella jiangningensis.
KEGG pathway dji02010
Class: Environmental Information Processing > Membrane transport

The ATP-binding cassette (ABC) transporters form one of the largest known protein families, and are widespread in bacteria, archaea, and eukaryotes. They couple ATP hydrolysis to active transport of a wide variety of substrates such as ions, sugars, lipids, sterols, peptides, proteins, and drugs. The structure of a prokaryotic ABC transporter usually consists of three components; typically two integral membrane proteins each having six transmembrane segments, two peripheral proteins that bind and hydrolyze ATP, and a periplasmic (or lipoprotein) substrate-binding protein. Many of the genes for the three components form operons as in fact observed in many bacterial and archaeal genomes. On the other hand, in a typical eukaryotic ABC transporter, the membrane spanning protein and the ATP-binding protein are fused, forming a multi-domain protein with the membrane-spanning domain (MSD) and the nucleotide-binding domain (NBD).
